Pyruvate metabolism - Elizabethkingia meningoseptica
KEGG pathway emg00620
Organism: Elizabethkingia meningoseptica (Prokaryotes > Bacteria > Bacteroidota > Elizabethkingia)
Derived from the reference map by orthology, which does not show that the pathway is active here.
Class: Metabolism > Carbohydrate metabolism

[Pyruvate oxidation, pyruvate => acetyl-CoA (module M00307, complete in this genome)]
(1) Pyruvate + Thiamin diphosphate => 2-(alpha-Hydroxyethyl)thiamine diphosphate. Pyruvate + Thiamin diphosphate <=> 2-(alpha-Hydroxyethyl)thiamine diphosphate + CO2 (R00014, EC 1.2.4.1). Catalysed by pyruvate dehydrogenase E1 component subunit alpha: BBD33_12750; pyruvate dehydrogenase E1 component subunit beta: BBD33_01080.
(2) 2-(alpha-Hydroxyethyl)thiamine diphosphate + Enzyme N6-(lipoyl)lysine <=> [Dihydrolipoyllysine-residue acetyltransferase] S-acetyldihydrolipoyllysine + Thiamin diphosphate (R03270, EC 1.2.4.1). Catalysed by pyruvate dehydrogenase E1 component subunit alpha: BBD33_12750; pyruvate dehydrogenase E1 component subunit beta: BBD33_01080.
(3) [Dihydrolipoyllysine-residue acetyltransferase] S-acetyldihydrolipoyllysine <=> Acetyl-CoA + Enzyme N6-(dihydrolipoyl)lysine. Acetyl-CoA + Enzyme N6-(dihydrolipoyl)lysine <=> CoA + [Dihydrolipoyllysine-residue acetyltransferase] S-acetyldihydrolipoyllysine (R02569, EC 2.3.1.12). Catalysed by pyruvate dehydrogenase E2 component (dihydrolipoyllysine-residue acetyltransferase): BBD33_12745.
  Alternative to steps 1-3: Pyruvate => Acetyl-CoA. Pyruvate + CoA + NAD+ <=> Acetyl-CoA + CO2 + NADH + H+ (R00209, EC 1.2.1.104). Catalysed by pyruvate dehydrogenase E1 component subunit alpha: BBD33_12750; pyruvate dehydrogenase E1 component subunit beta: BBD33_01080; dihydrolipoyl dehydrogenase: BBD33_16805, BBD33_10320, BBD33_10820; pyruvate dehydrogenase E2 component (dihydrolipoyllysine-residue acetyltransferase): BBD33_12745.
(4) Enzyme N6-(dihydrolipoyl)lysine <=> Enzyme N6-(lipoyl)lysine. Enzyme N6-(dihydrolipoyl)lysine + NAD+ <=> Enzyme N6-(lipoyl)lysine + NADH + H+ (R07618, EC 1.8.1.4). Catalysed by dihydrolipoyl dehydrogenase: BBD33_16805, BBD33_10320, BBD33_10820.

[CAM (Crassulacean acid metabolism), dark (module M00168, complete in this genome)]
(1) Phosphoenolpyruvate + CO2 => Oxaloacetate. Orthophosphate + Oxaloacetate <=> H2O + Phosphoenolpyruvate + CO2 (R00345, EC 4.1.1.31). Catalysed by phosphoenolpyruvate carboxylase: BBD33_12770.
(2) Oxaloacetate <=> (S)-Malate. (S)-Malate + NAD+ <=> Oxaloacetate + NADH + H+ (R00342, EC 1.1.1.37). Catalysed by malate dehydrogenase: BBD33_00080.

[Further reactions]
  (S)-Malate <=> Pyruvate + CO2. (S)-Malate + NADP+ <=> Pyruvate + CO2 + NADPH + H+ (R00216, EC 1.1.1.40). Catalysed by malate dehydrogenase (oxaloacetate-decarboxylating)(NADP+): BBD33_06235.
  Phosphoenolpyruvate => Pyruvate. ATP + Pyruvate <=> ADP + Phosphoenolpyruvate (R00200, EC 2.7.1.40). Catalysed by pyruvate kinase: BBD33_01680.
  Acetate <=> Acetyl adenylate. ATP + Acetate <=> Diphosphate + Acetyl adenylate (R00316, EC 6.2.1.1). Catalysed by acetyl-CoA synthetase: BBD33_12330.
  Acetyl adenylate <=> Acetyl-CoA. Acetyl adenylate + CoA <=> AMP + Acetyl-CoA (R00236, EC 6.2.1.1). Catalysed by acetyl-CoA synthetase: BBD33_12330.
  Acetyl-CoA => Acetoacetyl-CoA. 2 Acetyl-CoA <=> CoA + Acetoacetyl-CoA (R00238, EC 2.3.1.9). Catalysed by acetyl-CoA C-acetyltransferase: BBD33_16800, BBD33_16810, BBD33_11645.
  Acetyl-CoA => (S)-Malate. (S)-Malate + CoA <=> Acetyl-CoA + H2O + Glyoxylate (R00472, EC 2.3.3.9). Catalysed by malate synthase: BBD33_00390.
  Pyruvate => Acetate. Pyruvate + Ubiquinone + H2O <=> Acetate + Ubiquinol + CO2 (R03145, EC 1.2.5.1). Catalysed by pyruvate dehydrogenase (quinone): BBD33_10390.
  Acetyl-CoA => Malonyl-CoA. ATP + Acetyl-CoA + HCO3- <=> ADP + Orthophosphate + Malonyl-CoA (R00742, EC 6.4.1.2). Catalysed by acetyl-CoA carboxylase, biotin carboxylase subunit: BBD33_02015; acetyl-CoA carboxylase carboxyl transferase subunit alpha: BBD33_02060; acetyl-CoA carboxylase carboxyl transferase subunit beta: BBD33_03945; acetyl-CoA carboxylase biotin carboxyl carrier protein: BBD33_02010.
  Acetyl-CoA => alpha-Isopropylmalate. alpha-Isopropylmalate + CoA <=> Acetyl-CoA + 3-Methyl-2-oxobutanoic acid + H2O (R01213, EC 2.3.3.13). Catalysed by 2-isopropylmalate synthase: BBD33_10115.
  Oxaloacetate <=> Phosphoenolpyruvate. ATP + Oxaloacetate <=> ADP + Phosphoenolpyruvate + CO2 (R00341, EC 4.1.1.49). Catalysed by phosphoenolpyruvate carboxykinase (ATP): BBD33_04910.
  Phosphoenolpyruvate => Pyruvate. Nucleoside triphosphate + Pyruvate <=> NDP + Phosphoenolpyruvate (R02320, EC 2.7.1.40). Catalysed by pyruvate kinase: BBD33_01680.
  (S)-Malate <=> Fumarate. (S)-Malate <=> Fumarate + H2O (R01082, EC 4.2.1.2). Catalysed by fumarate hydratase, class I: BBD33_04205; fumarate hydratase, class II: BBD33_04200.
  (S)-Malate <=> Oxaloacetate. (S)-Malate + FAD <=> Oxaloacetate + FADH2 (R01257, EC 1.1.5.4). Catalysed by malate dehydrogenase (quinone): BBD33_15220.
  Ethanol <=> Acetaldehyde. Ethanol + NADP+ <=> Acetaldehyde + NADPH + H+ (R00746, EC 1.1.1.2). Catalysed by alcohol dehydrogenase (NADP+): BBD33_13640.
  Acetaldehyde <=> Acetate. Acetaldehyde + NADP+ + H2O <=> Acetate + NADPH + H+ (R00711, EC 1.2.1.-). Catalysed by aldehyde dehydrogenase: BBD33_07580.
  Ethanol <=> Acetaldehyde. Ethanol + NAD+ <=> Acetaldehyde + NADH + H+ (R00754, EC 1.1.1.1). Catalysed by alcohol dehydrogenase, propanol-preferring: BBD33_07585.
  (R)-S-Lactoylglutathione => (R)-Lactate. (R)-S-Lactoylglutathione + H2O <=> Glutathione + (R)-Lactate (R01736, EC 3.1.2.6). Catalysed by hydroxyacylglutathione hydrolase: BBD33_06895, BBD33_01315, BBD33_16570, BBD33_02845.

[Modules complete in this genome]
  CAM (Crassulacean acid metabolism), dark (M00168)
  Pyruvate oxidation, pyruvate => acetyl-CoA (M00307)
